L-threonine biosynthesis in Wylensekiella montiformis

Class: Amino-acid biosynthesis. Proteins placed by automatic annotation (unreviewed entries).

Sub-pathway: L-threonine from L-aspartate
Step 1 of 5: aspartate kinase (EC 2.7.2.4). Genes: FYJ78_03935 (A0A6I2UT05)
  L-aspartate + ATP = 4-phospho-L-aspartate + ADP [RHEA:23776]
Step 2 of 5: aspartate-semialdehyde dehydrogenase (EC 1.2.1.11). Genes: asd (FYJ78_04140, A0A6I2UT42)
  L-aspartate 4-semialdehyde + phosphate + NADP(+) = 4-phospho-L-aspartate + NADPH + H(+) [RHEA:24284]
Step 3 of 5: homoserine dehydrogenase (EC 1.1.1.3). Genes: FYJ78_09310 (A0A6I2UVW2)
  L-homoserine + NADP(+) = L-aspartate 4-semialdehyde + NADPH + H(+) [RHEA:15761]
Step 4 of 5: homoserine kinase (EC 2.7.1.39). Genes: thrB (FYJ78_09315, A0A6I2UT27)
  L-homoserine + ATP = O-phospho-L-homoserine + ADP + H(+) [RHEA:13985]
